Organism: Capsicum annuum
Source: MapMan bin assignment (PLAZA 5.0)

ATG9-2-18 complex (6):
CAN.G1041.23, CAN.G1190.10, CAN.G134.233, CAN.G1652.6, CAN.G194.11, CAN.G337.152

ATG9-transport factor (1):
CAN.G203.2

MapMan bin: Protein homeostasis > autophagy > phagophore expansion > membrane shuttling
Identifier: 19.3.3.5
Parent bin: Protein homeostasis > autophagy > phagophore expansion
Child terms with annotated genes: Protein homeostasis > autophagy > phagophore expansion > membrane shuttling > ATG9-2-18 membrane-recruiting complex (6); Protein homeostasis > autophagy > phagophore expansion > membrane shuttling > ATG9-transport factor (ATG27) (1)
